L-lysine biosynthesis via DAP pathway in Paraphotobacterium marinum

Class: Amino-acid biosynthesis. Proteins placed by automatic annotation (unreviewed entries).

Sub-pathway: (S)-tetrahydrodipicolinate from L-aspartate
Step 1 of 4: aspartate kinase (EC 2.7.2.4). Genes: CF386_02370 (A0A220VCE4)
  L-aspartate + ATP = 4-phospho-L-aspartate + ADP [RHEA:23776]
Step 1 of 4: aspartate kinase (EC 2.7.2.4); homoserine dehydrogenase (EC 1.1.1.3). Genes: CF386_04610 (A0A220VFX8)
  L-aspartate + ATP = 4-phospho-L-aspartate + ADP [RHEA:23776]
  L-homoserine + NADP(+) = L-aspartate 4-semialdehyde + NADPH + H(+) [RHEA:15761]
  L-homoserine + NAD(+) = L-aspartate 4-semialdehyde + NADH + H(+) [RHEA:15757]
Step 2 of 4: aspartate-semialdehyde dehydrogenase (EC 1.2.1.11). Genes: asd (CF386_00905, A0A220VBE9)
  L-aspartate 4-semialdehyde + phosphate + NADP(+) = 4-phospho-L-aspartate + NADPH + H(+) [RHEA:24284]
Step 3 of 4: 4-hydroxy-tetrahydrodipicolinate synthase (EC 4.3.3.7). Genes: dapA (CF386_01205, A0A220VBX3)
  L-aspartate 4-semialdehyde + pyruvate = (2S,4S)-4-hydroxy-2,3,4,5-tetrahydrodipicolinate + H2O + H(+) [RHEA:34171]
Step 4 of 4: 4-hydroxy-tetrahydrodipicolinate reductase (EC 1.17.1.8). Genes: dapB (CF386_04760, A0A220VDR5)
  (S)-2,3,4,5-tetrahydrodipicolinate + NADP(+) + H2O = (2S,4S)-4-hydroxy-2,3,4,5-tetrahydrodipicolinate + NADPH + H(+) [RHEA:35331]
  (S)-2,3,4,5-tetrahydrodipicolinate + NAD(+) + H2O = (2S,4S)-4-hydroxy-2,3,4,5-tetrahydrodipicolinate + NADH + H(+) [RHEA:35323]

Sub-pathway: LL-2,6-diaminopimelate from (S)-tetrahydrodipicolinate (succinylase route)
Step 1 of 3: 2,3,4,5-tetrahydropyridine-2,6-dicarboxylate N-succinyltransferase (EC 2.3.1.117). Genes: dapD (CF386_01500, A0A220VBR5)
  (S)-2,3,4,5-tetrahydrodipicolinate + succinyl-CoA + H2O = (S)-2-succinylamino-6-oxoheptanedioate + CoA [RHEA:17325]

Sub-pathway: DL-2,6-diaminopimelate from LL-2,6-diaminopimelate
Step 1 of 1: diaminopimelate epimerase (EC 5.1.1.7). Genes: dapF (CF386_03575, A0A220VCV3)
  (2S,6S)-2,6-diaminopimelate = meso-2,6-diaminopimelate [RHEA:15393]

Sub-pathway: L-lysine from DL-2,6-diaminopimelate
Step 1 of 1: diaminopimelate decarboxylase (EC 4.1.1.20). Genes: lysA (CF386_03570, A0A220VD68)
  meso-2,6-diaminopimelate + H(+) = L-lysine + CO2 [RHEA:15101]
